MapMan bin: RNA biosynthesis > transcriptional regulation > transcription factor (BSD)
Species: Vanilla planifolia
Database: MapMan bin assignment (PLAZA 5.0)
Identifier: 15.5.33
Parent bin: RNA biosynthesis > transcriptional regulation

Genes assigned to this bin (5):
HPP92_008254, HPP92_017966, HPP92_018769, HPP92_019630, HPP92_025236
